Tetrahydrofolate biosynthesis in Commensalibacter intestini

Class: Cofactor biosynthesis. Proteins placed by automatic annotation (unreviewed entries).

Sub-pathway: 2-amino-4-hydroxy-6-hydroxymethyl-7,8-dihydropteridine diphosphate from 7,8-dihydroneopterin triphosphate
Step 3 of 4: dihydroneopterin aldolase (EC 4.1.2.25). Genes: HK18_04725 (A0A251ZX06)
  7,8-dihydroneopterin = 6-hydroxymethyl-7,8-dihydropterin + glycolaldehyde [RHEA:10540]

Sub-pathway: 7,8-dihydrofolate from 2-amino-4-hydroxy-6-hydroxymethyl-7,8-dihydropteridine diphosphate and 4-aminobenzoate
Step 1 of 2: dihydropteroate synthase (EC 2.5.1.15). Genes: HK18_05675 (A0A251ZW66)
  (7,8-dihydropterin-6-yl)methyl diphosphate + 4-aminobenzoate = 7,8-dihydropteroate + diphosphate [RHEA:19949]
Step 2 of 2: tetrahydrofolate synthase (EC 6.3.2.17). Genes: HK18_07460 (A0A251ZVP6)
  (6S)-5,6,7,8-tetrahydrofolyl-(gamma-L-Glu)(n) + L-glutamate + ATP = (6S)-5,6,7,8-tetrahydrofolyl-(gamma-L-Glu)(n+1) + ADP + phosphate + H(+) [RHEA:10580]

Not placed at a step:
Other members. Genes: HK18_04095 (A0A251ZWQ1)
